Organism: Amborella trichopoda
Source: MapMan bin assignment (PLAZA 5.0)

Genes assigned to this bin (1):
- ATR0561G124

MapMan bin: Amino acid metabolism > biosynthesis > glutamate family > glutamate-derived amino acids > arginine > carbamoyl phosphate synthetase heterodimer > large subunit
Identifier: 4.1.1.1.2.1.1
Parent bin: Amino acid metabolism > biosynthesis > glutamate family > glutamate-derived amino acids > arginine > carbamoyl phosphate synthetase heterodimer
